Toluene degradation - Amycolatopsis nalaikhensis
KEGG pathway anw00623
Organism: Amycolatopsis nalaikhensis (Prokaryotes > Bacteria > Actinomycetota > Amycolatopsis)
Projected from a reference pathway through KEGG orthologs, so not all of it need apply to this organism.
Only part of this genome's gene assignments is listed here.
Class: Metabolism > Xenobiotics biodegradation and metabolism

## Reactions
Benzaldehyde => Benzoate. Benzaldehyde + NAD+ + H2O <=> Benzoate + NADH + H+ (R01419, EC 1.2.1.28). Catalysed by benzaldehyde dehydrogenase (NAD): QP939_33730.
3-Hydroxybenzaldehyde => 3-Hydroxybenzoate. 3-Hydroxybenzaldehyde + NAD+ + H2O <=> 3-Hydroxybenzoate + NADH + H+ (R07667, EC 1.2.1.28). Catalysed by benzaldehyde dehydrogenase (NAD): QP939_33730.
4-Hydroxybenzaldehyde => 4-Hydroxybenzoate. 4-Hydroxybenzaldehyde + NAD+ + H2O <=> 4-Hydroxybenzoate + NADH + H+ (R01293, EC 1.2.1.28). Catalysed by benzaldehyde dehydrogenase (NAD): QP939_33730.
4-Methylcatechol => 3-Methyl-cis,cis-hexadienedioate. 4-Methylcatechol + Oxygen <=> 3-Methyl-cis,cis-hexadienedioate (R05299, EC 1.13.11.1). Catalysed by catechol 1,2-dioxygenase: catA (QP939_37730), catA (QP939_42560).
3-Chloro-2-methyldienelactone => 3-Chloro-2-methylmaleylacetate. 3-Chloro-2-methyldienelactone + H2O <=> 3-Chloro-2-methylmaleylacetate (R09220, EC 3.1.1.45). Catalysed by carboxymethylenebutenolidase: QP939_14705, QP939_27080.
2-Chloro-5-methyl-cis-dienelactone => 2-Chloro-5-methylmaleylacetate. 2-Chloro-5-methyl-cis-dienelactone + H2O <=> 2-Chloro-5-methylmaleylacetate (R09222, EC 3.1.1.45). Catalysed by carboxymethylenebutenolidase: QP939_14705, QP939_27080.
